Organism: Paracidovorax anthurii. Proteins placed by automatic annotation (unreviewed entries).

Sub-pathway: L-ornithine and urea from L-arginine
Step 1 of 1: arginase (EC 3.5.3.1). Genes: AX018_1001202 (A0A328ZMG9)
  L-arginine + H2O = urea + L-ornithine [RHEA:20569]

Pathway: urea cycle (nitrogen metabolism) in Paracidovorax anthurii.
